One subsystem of Gut microbiome atlas model msp_2211, a genome-scale metabolic model of unclassified Ruminococcus (metagenomic species pangenome msp_2211): 25 reactions.
The model file names no subsystems; reactions are grouped by the subsystem or pathway that their identifiers have in BiGG, VMH, KEGG or MetaCyc, so a group may be only a fragment of its pathway.

- ATP + Acetyl-CoA + H2CO3 <-> ADP + Phosphate + H+ + Malonyl-CoA in the cytosol. Acetyl-CoA:carbon-dioxide ligase (ADP-forming) (EC 6.4.1.2), no gene assigned.
- Malonyl-CoA + ACP <-> CoA + Malonyl-acyl-carrierprotein- in the cytosol. malonyl-ACP:[acyl-carrier-protein] transferase (EC 2.3.1.0, 2.3.1.39, 2.3.1.85, 2.3.1.86), no gene assigned.
- H+ + Octanoyl-ACP + Malonyl-acyl-carrierprotein- -> CO2 + 3-oxodecanoyl-acp + ACP in the cytosol. Octanoyl-[acyl-carrier protein]:malonyl-[acyl-carrier-protein] (EC 2.3.1.41, 2.3.1.85, 2.3.1.86, 2.3.1.179, 2.3.1.180), no gene assigned.
- NADPH + H+ + 3-oxodecanoyl-acp -> NADP + (R)-3-Hydroxydecanoyl-[acyl-carrier protein] in the cytosol. (3R)-3-Hydroxydecanoyl-[acyl-carrier-protein]:NADP+ oxidoreductase (EC 1.1.1.100, 2.3.1.85, 2.3.1.86), no gene assigned.
- H+ + Myristoyl-ACP + Malonyl-acyl-carrierprotein- -> CO2 + 3-oxohexadecanoyl-acp + ACP in the cytosol. Tetradecanoyl-[acyl-carrier protein]:malonyl-[acyl-carrier-protein] (EC 2.3.1.41, 2.3.1.85, 2.3.1.86, 2.3.1.179, 2.3.1.180), no gene assigned.
- NADPH + H+ + 3-oxohexadecanoyl-acp -> NADP + R-3-hydroxypalmitoyl-acyl-carrierprotein- in the cytosol. (3R)-3-Hydroxypalmitoyl-[acyl-carrier-protein]:NADP+ oxidoreductase (EC 1.1.1.100, 2.3.1.85, 2.3.1.86), no gene assigned.
- H+ + Dodecanoyl-ACP + Malonyl-acyl-carrierprotein- -> CO2 + 3-oxotetradecanoyl-acp + ACP in the cytosol. dodecanoyl-[acyl-carrier-protein]:malonyl-[acyl-carrier-protein] (EC 2.3.1.41, 2.3.1.85, 2.3.1.86, 2.3.1.179, 2.3.1.180), no gene assigned.
- NADPH + H+ + 3-oxotetradecanoyl-acp -> NADP + HMA in the cytosol. (3R)-3-Hydroxytetradecanoyl-[acyl-carrier-protein]:NADP+ (EC 1.1.1.100, 2.3.1.85, 2.3.1.86), no gene assigned.
- H+ + Butyryl-ACP + Malonyl-acyl-carrierprotein- -> CO2 + 3-Oxohexanoyl-[acp] + ACP in the cytosol. butyryl-[acyl-carrier protein]:malonyl-[acyl-carrier-protein] (EC 2.3.1.41, 2.3.1.85, 2.3.1.86, 2.3.1.179, 2.3.1.180), no gene assigned.
- NADPH + H+ + 3-Oxohexanoyl-[acp] -> NADP + D-3-Hydroxyhexanoyl-[acp] in the cytosol. (3R)-3-Hydroxyhexanoyl-[acyl-carrier-protein]:NADP+ oxidoreductase (EC 1.1.1.100, 2.3.1.85, 2.3.1.86), no gene assigned.
- H+ + Malonyl-acyl-carrierprotein- + Acetyl-ACP -> CO2 + Acetoacetyl-ACP + ACP in the cytosol. Acyl-[acyl-carrier-protein]:malonyl-[acyl-carrier-protein] (EC 2.3.1.41, 2.3.1.85, 2.3.1.86, 2.3.1.179, 2.3.1.180), no gene assigned.
- NADP + (R)-3-Hydroxybutanoyl-[acyl-carrier protein] <-> NADPH + H+ + Acetoacetyl-ACP in the cytosol. (3R)-3-Hydroxybutanoyl-[acyl-carrier protein]:NADP+ oxidoreductase (EC 1.1.1.100, 2.3.1.85, 2.3.1.86), no gene assigned.
- H+ + Decanoyl-ACP + Malonyl-acyl-carrierprotein- -> CO2 + 3-oxododecanoyl-acp + ACP in the cytosol. Decanoyl-[acyl-carrier protein]:malonyl-[acyl-carrier-protein] (EC 2.3.1.41, 2.3.1.85, 2.3.1.86, 2.3.1.179, 2.3.1.180), no gene assigned.
- NADPH + H+ + 3-oxododecanoyl-acp -> NADP + D-3-Hydroxydodecanoyl-[acp] in the cytosol. (3R)-3-Hydroxydodecanoyl-[acyl-carrier-protein]:NADP+ oxidoreductase (EC 1.1.1.100, 2.3.1.85, 2.3.1.86), no gene assigned.
- H+ + Hexanoyl-ACP + Malonyl-acyl-carrierprotein- -> CO2 + 3-oxooctanoyl-acp + ACP in the cytosol. hexanoyl-[acyl-carrier protein]:malonyl-[acyl-carrier-protein] (EC 2.3.1.41, 2.3.1.85, 2.3.1.86, 2.3.1.179, 2.3.1.180), no gene assigned.
- NADPH + H+ + 3-oxooctanoyl-acp -> NADP + (R)-3-Hydroxyoctanoyl-[acyl-carrier protein] in the cytosol. (3R)-3-Hydroxyoctanoyl-[acyl-carrier-protein]:NADP+ oxidoreductase (EC 1.1.1.100, 2.3.1.85, 2.3.1.86), no gene assigned.
- NADH + H+ + But-2-enoyl-[acyl-carrier protein] -> NAD + Butyryl-ACP in the cytosol. Butyryl-[acyl-carrier protein]:malonyl-CoA (EC 1.3.1.9, 2.3.1.86), no gene assigned.
- NADH + H+ + (2E)-Tetradecenoyl-[acp] -> NAD + Myristoyl-ACP in the cytosol. Tetradecanoyl-[acyl-carrier protein]:malonyl-CoA (EC 1.3.1.9, 2.3.1.86), no gene assigned.
- NADH + H+ + (2E)-Dodecenoyl-[acp] -> NAD + Dodecanoyl-ACP in the cytosol. Dodecanoyl-[acyl-carrier protein]:malonyl-CoA (EC 1.3.1.9, 2.3.1.86), no gene assigned.
- NADH + H+ + (2E)-Octenoyl-[acp] -> NAD + Octanoyl-ACP in the cytosol. Octanoyl-[acyl-carrier protein]:malonyl-CoA (EC 1.3.1.9, 2.3.1.86), no gene assigned.
- NADH + H+ + (2E)-Hexenoyl-[acp] -> NAD + Hexanoyl-ACP in the cytosol. Hexanoyl-[acyl-carrier protein]:malonyl-CoA (EC 1.3.1.9, 2.3.1.86), no gene assigned.
- NADH + H+ + (2E)-Decenoyl-[acp] -> NAD + Decanoyl-ACP in the cytosol. Decanoyl-[acyl-carrier protein]:malonyl-CoA (EC 1.3.1.9, 2.3.1.86), no gene assigned.
- NADH + H+ + (2E)-Hexadecenoyl-[acp] -> NAD + hexadecanoyl-acp in the cytosol. Hexadecanoyl-[acyl-carrier protein]:malonyl-CoA (EC 1.3.1.9, 2.3.1.86), no gene assigned.
- NADPH + H+ + 3-Oxostearoyl-[acp] -> NADP + 3-Hydroxystearoyl-[acp] in the cytosol. 3oxoacyl-acp reductase (c18:0) (EC 1.1.1.100), no gene assigned.
- NADH + H+ + (2E)-Octadecenoyl-[acp] -> NAD + Stearoyl-[acyl-carrier protein] in the cytosol. rxn07579 (EC 1.3.1.-), no gene assigned.

Subsystem: Fatty acid biosynthesis